Organism: Candidatus Filomicrobium marinum strain Y, genome GCF_000981545.1 (Alphaproteobacteria); 4 of 8 orthologous groups of one pathway present.

- Rpe, Ribulose-5-phosphate 3-epimerase (COG0036; EC 5.1.3.1): YBN1229_RS00725 (WP_046475476.1, 230 aa)
  D-ribulose 5-phosphate = D-xylulose 5-phosphate
- RpiA, Ribose 5-phosphate isomerase A (COG0120; EC 5.3.1.6): YBN1229_RS15130 (WP_046478457.1, 237 aa)
  aldehydo-D-ribose 5-phosphate = D-ribulose 5-phosphate
- TktA, Transketolase (COG0021; EC 2.2.1.1): YBN1229_RS13605 (WP_046478728.1, 670 aa)
  D-sedoheptulose 7-phosphate + D-glyceraldehyde 3-phosphate = aldehydo-D-ribose 5-phosphate + D-xylulose 5-phosphate
- TalB, Transaldolase (COG0176; EC 2.2.1.2): YBN1229_RS05140 (WP_046477240.1, 218 aa)
  D-sedoheptulose 7-phosphate + D-glyceraldehyde 3-phosphate = D-erythrose 4-phosphate + beta-D-fructose 6-phosphate
Not found in this genome: Zwf (COG0364), Pgl (COG0363), Gnd (COG0362), RpiB (COG0698)

Pathway or system: Pentose phosphate pathway.
